Organism: Olea europaea
Source: MapMan bin assignment (PLAZA 5.0)

Genes assigned to this bin (4):
Oeu010169.1, Oeu026327.1, Oeu026334.1, Oeu038963.1

MapMan bin: Protein biosynthesis > organelle machinery > translation termination > peptide chain release factor (PrfB)
Identifier: 17.7.5.2
Parent bin: Protein biosynthesis > organelle machinery > translation termination
